Alanine, aspartate and glutamate metabolism - Variovorax boronicumulans
KEGG pathway vbo00250
Organism: Variovorax boronicumulans (Prokaryotes > Bacteria > Betaproteobacteria > Variovorax)
Genes are placed on KEGG's reference pathway by orthology. The organism may not use every step.
Class: Metabolism > Amino acid metabolism

GABA (gamma-Aminobutyrate) shunt (module M00027, partly present):
1. L-Glutamate => 4-Aminobutanoate. Reaction R00261. No gene is listed for this step.
2. 4-Aminobutanoate <=> Succinate semialdehyde. 4-Aminobutanoate + 2-Oxoglutarate <=> Succinate semialdehyde + L-Glutamate (R01648, EC 2.6.1.19). Catalysed by 4-aminobutyrate aminotransferase: gabT (CKY39_20720), gabT (CKY39_23840).
3. Succinate semialdehyde => Succinate. Succinate semialdehyde + NAD+ + H2O <=> Succinate + NADH + H+ (R00713, EC 1.2.1.16). Catalysed by succinate-semialdehyde dehydrogenase / glutarate-semialdehyde dehydrogenase: CKY39_02515, CKY39_09060, gabD (CKY39_23845). Alternatively: Succinate semialdehyde + NADP+ + H2O <=> Succinate + NADPH + H+ (R00714, EC 1.2.1.16, 1.2.1.79). Catalysed by succinate-semialdehyde dehydrogenase / glutarate-semialdehyde dehydrogenase: CKY39_02515, CKY39_09060, gabD.

Further reactions:
- L-Glutamate <=> Ammonia + 2-Oxoglutarate. L-Glutamate + NAD+ + H2O <=> 2-Oxoglutarate + Ammonia + NADH + H+ (R00243, EC 1.4.1.3). Catalysed by glutamate dehydrogenase (NAD(P)+): CKY39_29735.
- L-Glutamate <=> Ammonia + 2-Oxoglutarate. L-Glutamate + NADP+ + H2O <=> 2-Oxoglutarate + Ammonia + NADPH + H+ (R00248, EC 1.4.1.13, 1.4.1.3, 1.4.1.4). Catalysed by glutamate dehydrogenase (NAD(P)+): CKY39_29735; glutamate dehydrogenase (NADP+): CKY39_11395; glutamate synthase (NADPH) large chain: CKY39_05835; glutamate synthase (NADPH) small chain: gltD (CKY39_05840).
- L-Glutamine + 2-Oxoglutarate => L-Glutamate. 2 L-Glutamate + NADP+ <=> L-Glutamine + 2-Oxoglutarate + NADPH + H+ (R00114, EC 1.4.1.13). Catalysed by glutamate synthase (NADPH) large chain: CKY39_05835; glutamate synthase (NADPH) small chain: gltD.
- L-Glutamate => L-Glutamine. ATP + L-Glutamate + Ammonia <=> ADP + Orthophosphate + L-Glutamine (R00253, EC 6.3.1.2). Catalysed by glutamine synthetase: CKY39_00890, glnA (CKY39_11060).
- L-Glutamine => Ammonia + L-Glutamate. L-Glutamine + H2O <=> L-Glutamate + Ammonia (R00256, EC 3.5.1.2, 3.5.1.38, 6.3.5.5). Catalysed by glutaminase: CKY39_00790; carbamoyl-phosphate synthase large subunit: carB (CKY39_16445); carbamoyl-phosphate synthase small subunit: CKY39_16440; glutamin-(asparagin-)ase: CKY39_29475.
- L-Glutamine => Carbamoyl phosphate. 2 ATP + L-Glutamine + HCO3- + H2O <=> 2 ADP + Orthophosphate + L-Glutamate + Carbamoyl phosphate (R00575, EC 6.3.5.5). Catalysed by carbamoyl-phosphate synthase large subunit: carB; carbamoyl-phosphate synthase small subunit: CKY39_16440.
- L-Glutamine => D-Glucosamine 6-phosphate. L-Glutamine + D-Fructose 6-phosphate <=> L-Glutamate + D-Glucosamine 6-phosphate (R00768, EC 2.6.1.16). Catalysed by glutamine---fructose-6-phosphate transaminase (isomerizing): glmS (CKY39_05040).
- L-Glutamine => 5-Phosphoribosylamine. 5-Phosphoribosylamine + Diphosphate + L-Glutamate <=> L-Glutamine + 5-Phospho-alpha-D-ribose 1-diphosphate + H2O (R01072, EC 2.4.2.14). Catalysed by amidophosphoribosyltransferase: CKY39_24625.
- (S)-1-Pyrroline-5-carboxylate <=> L-Glutamate. (S)-1-Pyrroline-5-carboxylate + NAD+ + 2 H2O <=> L-Glutamate + NADH + H+ (R00707, EC 1.2.1.88). Catalysed by RHH-type transcriptional regulator, proline utilization regulon repressor / proline dehydrogenase / delta 1-pyrroline-5-carboxylate dehydrogenase: putA (CKY39_05105).
- (S)-1-Pyrroline-5-carboxylate <=> L-Glutamate. (S)-1-Pyrroline-5-carboxylate + NADP+ + 2 H2O <=> L-Glutamate + NADPH + H+ (R00708, EC 1.2.1.88). Catalysed by RHH-type transcriptional regulator, proline utilization regulon repressor / proline dehydrogenase / delta 1-pyrroline-5-carboxylate dehydrogenase: putA.
- L-Alanine <=> Pyruvate. L-Alanine + 2-Oxoglutarate <=> Pyruvate + L-Glutamate (R00258, EC 2.6.1.2). Catalysed by alanine-synthesizing transaminase: CKY39_12695.
- L-Alanine => Pyruvate. L-Alanine + Glyoxylate <=> Pyruvate + Glycine (R00369, EC 2.6.1.44). Catalysed by alanine-glyoxylate transaminase / serine-glyoxylate transaminase / serine-pyruvate transaminase: CKY39_17355, CKY39_18080.
- L-Aspartate <=> Oxaloacetate. L-Aspartate + 2-Oxoglutarate <=> Oxaloacetate + L-Glutamate (R00355, EC 2.6.1.1). Catalysed by aspartate aminotransferase: CKY39_01775, CKY39_10345, CKY39_21670.
- L-Aspartate => Oxaloacetate. L-Aspartate + H2O + Oxygen <=> Oxaloacetate + Ammonia + Hydrogen peroxide (R00357, EC 1.4.3.16). Catalysed by L-aspartate oxidase: CKY39_07330.
- L-Aspartate => L-Alanine. L-Aspartate <=> L-Alanine + CO2 (R00397, EC 4.1.1.12). Catalysed by aspartate 4-decarboxylase: CKY39_13670.
- L-Asparagine => L-Aspartate. L-Asparagine + H2O <=> L-Aspartate + Ammonia (R00485, EC 3.5.1.1, 3.5.1.38). Catalysed by L-asparaginase: CKY39_16545, CKY39_18295; glutamin-(asparagin-)ase: CKY39_29475; L-asparaginase / beta-aspartyl-peptidase: CKY39_18765.
- L-Aspartate <=> D-Aspartate (R00491, EC 5.1.1.13). Catalysed by aspartate racemase: CKY39_09600, CKY39_24710.
- L-Aspartate => N6-(1,2-Dicarboxyethyl)-AMP. GTP + IMP + L-Aspartate <=> GDP + Orthophosphate + N6-(1,2-Dicarboxyethyl)-AMP (R01135, EC 6.3.4.4). Catalysed by adenylosuccinate synthase: CKY39_09360, CKY39_20005.
- L-Aspartate => N-Carbamoyl-L-aspartate. Carbamoyl phosphate + L-Aspartate <=> Orthophosphate + N-Carbamoyl-L-aspartate (R01397, EC 2.1.3.2). Catalysed by aspartate carbamoyltransferase catalytic subunit: pyrB (CKY39_28245).
- L-Aspartate => N-(L-Arginino)succinate. ATP + L-Citrulline + L-Aspartate <=> AMP + Diphosphate + N-(L-Arginino)succinate (R01954, EC 6.3.4.5). Catalysed by argininosuccinate synthase: CKY39_24660.
- N-(L-Arginino)succinate => Fumarate. N-(L-Arginino)succinate <=> Fumarate + L-Arginine (R01086, EC 4.3.2.1). Catalysed by argininosuccinate lyase: argH (CKY39_25995).

Compounds on the reference map, across all species:
Ammonia; Pyruvate; L-Glutamate; 2-Oxoglutarate; Oxaloacetate; L-Alanine; Succinate; L-Aspartate; L-Glutamine; Fumarate; L-Asparagine; Citrate; Carbamoyl phosphate; Succinate semialdehyde; 4-Aminobutanoate; D-Glucosamine 6-phosphate; D-Aspartate; N-Carbamoyl-L-aspartate; 2-Oxoglutaramate; N-Acetyl-L-aspartate; 2-Oxosuccinamate; 5-Phosphoribosylamine; N-(L-Arginino)succinate; N6-(1,2-Dicarboxyethyl)-AMP; (S)-1-Pyrroline-5-carboxylate; N-Acetylaspartylglutamate; beta-Citryl-L-glutamate; N-Acetylaspartylglutamylglutamate

Related pathways:
- Glycolysis / Gluconeogenesis; Citrate cycle (TCA cycle); Arginine biosynthesis; Purine metabolism; Pyrimidine metabolism; Glycine, serine and threonine metabolism; Monobactam biosynthesis; Lysine biosynthesis; Arginine and proline metabolism; Histidine metabolism; beta-Alanine metabolism; Cyanoamino acid metabolism; D-Amino acid metabolism; Glutathione metabolism; Amino sugar and nucleotide sugar metabolism; Pyruvate metabolism; Glyoxylate and dicarboxylate metabolism; Butanoate metabolism; C5-Branched dibasic acid metabolism; Nicotinate and nicotinamide metabolism; Pantothenate and CoA biosynthesis; Porphyrin metabolism; Nitrogen metabolism
